CTP biosynthesis via de novo pathway in Ancylobacter tetraedralis

Class: Pyrimidine metabolism. Proteins placed by automatic annotation (unreviewed entries).

Sub-pathway: UDP from UMP (UMPK route)
Step 1 of 1: UMP kinase (EC 2.7.4.22). Genes: pyrH (FHS55_001051, A0A839Z8E5)
  UMP + ATP = UDP + ADP [RHEA:24400]

Sub-pathway: CTP from UDP
Step 2 of 2: CTP synthase (glutamine hydrolyzing) (EC 6.3.4.2). Genes: pyrG (FHS55_004535, A0A839ZG03)
  UTP + L-glutamine + ATP + H2O = CTP + L-glutamate + ADP + phosphate + 2 H(+) [RHEA:26426]
  UTP + NH4(+) + ATP = CTP + ADP + phosphate + 2 H(+) [RHEA:16597]
  L-glutamine + H2O = L-glutamate + NH4(+) [RHEA:15889]
